AGORA2 Eggerthella lenta CC82BHI2: Sulfur metabolism
Organism: Eggerthella lenta CC82BHI2
3 reactions and 10 genes.

reaction | equation | compartment | EC | gene rule | PMID
S-Methyl-3-phospho-1-thio-D-glycerate phosphohydrolase | H2O + S-Methyl-3-phospho-1-thio-D-glycerate ⇌ H+ + S-Methyl-1-thio-D-glycerate + phosphate | cytosol | - | Eggerthella_lenta_CC82BHI2.CDS.1846_CDS or Eggerthella_lenta_CC82BHI2.CDS.1846 | -
Thioredoxin reductase (EC 1.8.1.9) | H+ + NADPH + Oxidized thioredoxin ⇌ NADP+ + Reduced thioredoxin | cytosol | 1.8.1.9 | Eggerthella_lenta_CC82BHI2.CDS.602 or Eggerthella_lenta_CC82BHI2.CDS.2701 or Eggerthella_lenta_CC82BHI2.CDS.2701_CDS or Eggerthella_lenta_CC82BHI2.CDS.602_CDS | -
Thiosulfate thiol sulfurtransferase | 2 Reduced glutathione + thiosulfate(2-) ⇌ Oxidized glutathione + Hydrogen sulfide + Sulfite | cytosol | - | Eggerthella_lenta_CC82BHI2.CDS.243_CDS or Eggerthella_lenta_CC82BHI2.CDS.1047_CDS or Eggerthella_lenta_CC82BHI2.CDS.243 or Eggerthella_lenta_CC82BHI2.CDS.1047 | -

Genes: Eggerthella_lenta_CC82BHI2.CDS.1846_CDS, Eggerthella_lenta_CC82BHI2.CDS.1846, Eggerthella_lenta_CC82BHI2.CDS.602, Eggerthella_lenta_CC82BHI2.CDS.2701, Eggerthella_lenta_CC82BHI2.CDS.2701_CDS, Eggerthella_lenta_CC82BHI2.CDS.602_CDS, Eggerthella_lenta_CC82BHI2.CDS.243_CDS, Eggerthella_lenta_CC82BHI2.CDS.1047_CDS, Eggerthella_lenta_CC82BHI2.CDS.243, Eggerthella_lenta_CC82BHI2.CDS.1047